Protein processing in endoplasmic reticulum - Alkalihalobacillus sp. LMS39
KEGG pathway alkl04141
Organism: Alkalihalobacillus sp. LMS39 (Prokaryotes > Bacteria > Bacilli > Alkalihalobacillus)
Genes are placed on KEGG's reference pathway by orthology. The organism may not use every step.
Class: Genetic Information Processing > Folding, sorting and degradation

Genes:
htpG (MM271_04260): molecular chaperone HtpG [K04079]
MM271_12175: Hsp20/alpha crystallin family protein [K13993]
